One subsystem of Path2Models BMID000000141255, a genome-scale metabolic model of Xenopus tropicalis: 5 reactions and 3 genes.
The model assigns no subsystems; reactions are grouped by the KEGG pathway of their KEGG reaction, so a group may be only a fragment of its pathway. Arrows are two-way because the pipeline did not curate directions.

reaction | equation | compartment | EC | gene rule | PMID
protein N6-(octanoyl)lysine:sulfur sulfurtransferase | 2 5'-deoxyadenosine + 2 L-methionine zwitterion + a [lipoyl-carrier protein] N6-lipoyl-L-lysine <-> 2 S-adenosyl-L-methionine + Protein N6-(octanoyl)lysine + 2 a sulfur acceptor | intracellular | 2.8.1.8 | lias | -
octanoyl-[acp]:protein N6-octanoyltransferase | apoprotein + octanoyl-[acyl-carrier protein] <-> Protein N6-(octanoyl)lysine + holo-[acyl-carrier protein] | intracellular | 2.3.1.181 | lipt2 | -
lipoyl-[acp]:protein N6-lipoyltransferase | holo-[acyl-carrier protein] + a [lipoyl-carrier protein] N6-lipoyl-L-lysine <-> Lipoyl-[acp] + apoprotein | intracellular | 2.3.1.181 | lipt2 | -
octanoyl-[acp]:sulfur sulfurtransferase | 2 5'-deoxyadenosine + 2 L-methionine zwitterion + Lipoyl-[acp] <-> 2 S-adenosyl-L-methionine + 2 a sulfur acceptor + octanoyl-[acyl-carrier protein] | intracellular | 2.8.1.8 | lias | -
R07771 | AMP + a [lipoyl-carrier protein] N6-lipoyl-L-lysine <-> lipoyl-AMP(1-) + apoprotein | intracellular | 2.7.7.63 | lipt1 | -

Subsystem: Lipoic acid metabolism